Beta-alanine biosynthesis III

Organism: Sesamum indicum
Source: Plant Reactome R-SIN-1119297; GO: beta-alanine biosynthetic process (GO:0019483)

Inferred computationally, by protein orthology, from the curated rice pathway; names of forms and residue numbers follow that pathway's proteins.

Part of: Amino acid biosynthesis

Steps, following the curated links (steps without a link are placed after those that make their inputs):

(1) Conversion of uracil to dihydrouracil
NADPH + Ura -> 5,6-Dihydrouracil + NADP+
Location: plastid stroma
Catalysed by: Homologues of dihydropyrimidine dehydrogenase, dihydropyrimidine dehydrogenase (NADP+) activity (EC 1.3.1.2)
Where:
  Ura = uracil
  Homologues of dihydropyrimidine dehydrogenase = any of LOC105158186, SIN_1010865

(2) Conversion of dihydrouracil to ureidopropionate
H2O + 5,6-Dihydrouracil -> UPROP
Location: cytosol
Catalysed by: PYD2, dihydropyrimidinase activity (EC 3.5.2.2)
Where:
  UPROP = N-carbamoyl-beta-alaninate
Next: step 3

(3) Formation of Beta-alanine from ureidopropionate
H2O + UPROP -> NH3 + CO2 + b-Ala
Location: cytosol
Catalysed by: SIN_1023090, beta-ureidopropionase activity (EC 3.5.1.6)
Where:
  b-Ala = beta-alanine zwitterion
Leads on, in another pathway, to: Beta-alanine betaine biosynthesis

Genes (4): LOC105158186, PYD2, SIN_1010865, SIN_1023090